N(7)-methylguanine-tRNA biosynthesis in Ectopseudomonas guguanensis

Class: tRNA modification. Proteins placed by automatic annotation (unreviewed entries).

Member: tRNA (guanine(46)-N(7))-methyltransferase (EC 2.1.1.33). Genes: trmB (SAMN05216213_104106, A0A1H0TBV5)
  guanosine(46) in tRNA + S-adenosyl-L-methionine = N(7)-methylguanosine(46) in tRNA + S-adenosyl-L-homocysteine [RHEA:42708]
